Organism: Caldilinea aerophila DSM 14535 = NBRC 104270. Proteins placed by automatic annotation (unreviewed entries).

Sub-pathway: thiamine phosphate from 4-amino-2-methyl-5-diphosphomethylpyrimidine and 4-methyl-5-(2-phosphoethyl)-thiazole
Step 1 of 1: thiamine phosphate synthase (EC 2.5.1.3). Genes: thiE (CLDAP_23000, I0I502)
  4-methyl-5-(2-phosphooxyethyl)-thiazole + 4-amino-2-methyl-5-(diphosphooxymethyl)pyrimidine + H(+) = thiamine phosphate + diphosphate [RHEA:22328]
  2-[(2R,5Z)-2-carboxy-4-methylthiazol-5(2H)-ylidene]ethyl phosphate + 4-amino-2-methyl-5-(diphosphooxymethyl)pyrimidine + 2 H(+) = thiamine phosphate + CO2 + diphosphate [RHEA:47844]
  2-(2-carboxy-4-methylthiazol-5-yl)ethyl phosphate + 4-amino-2-methyl-5-(diphosphooxymethyl)pyrimidine + 2 H(+) = thiamine phosphate + CO2 + diphosphate [RHEA:47848]
Step 1 of 1: thiamine phosphate synthase (EC 2.5.1.3). Genes: thiE (CLDAP_22990, I0I501)
  4-methyl-5-(2-phosphooxyethyl)-thiazole + 4-amino-2-methyl-5-(diphosphooxymethyl)pyrimidine + H(+) = thiamine phosphate + diphosphate [RHEA:22328]
  2-(2-carboxy-4-methylthiazol-5-yl)ethyl phosphate + 4-amino-2-methyl-5-(diphosphooxymethyl)pyrimidine + 2 H(+) = thiamine phosphate + CO2 + diphosphate [RHEA:47848]
  2-[(2R,5Z)-2-carboxy-4-methylthiazol-5(2H)-ylidene]ethyl phosphate + 4-amino-2-methyl-5-(diphosphooxymethyl)pyrimidine + 2 H(+) = thiamine phosphate + CO2 + diphosphate [RHEA:47844]

Not placed at a step:
Member: glycine oxidase (EC 1.4.3.19). Genes: thiO (CLDAP_23030, I0I505)
  glycine + O2 + H2O = glyoxylate + H2O2 + NH4(+) [RHEA:11532]
Member: thiazole synthase (EC 2.8.1.10). Genes: thiG (CLDAP_23010, I0I503)
  [ThiS sulfur-carrier protein]-C-terminal-Gly-aminoethanethioate + 2-iminoacetate + 1-deoxy-D-xylulose 5-phosphate = [ThiS sulfur-carrier protein]-C-terminal Gly-Gly + 2-[(2R,5Z)-2-carboxy-4-methylthiazol-5(2H)-ylidene]ethyl phosphate + 2 H2O + H(+) [RHEA:26297]

Pathway: thiamine diphosphate biosynthesis (cofactor biosynthesis) in Caldilinea aerophila DSM 14535 = NBRC 104270.
